Organism: Capsicum annuum
Source: MapMan bin assignment (PLAZA 5.0)

Ribonucleotide (RN) anabolism (21):
CAN.G1271.8, CAN.G128.19, CAN.G1329.4, CAN.G1349.13, CAN.G143.64, CAN.G1480.5, CAN.G192.7, CAN.G2.56, CAN.G312.11, CAN.G358.115, CAN.G358.116, CAN.G370.86, CAN.G405.2, CAN.G514.6, CAN.G545.1, CAN.G584.39, CAN.G606.41, CAN.G630.85, CAN.G74.37, CAN.G855.13, CAN.G992.8

GMP biosynthesis (5):
CAN.G105.13, CAN.G27.20, CAN.G283.15, CAN.G641.45, CAN.G774.52

Salvage pathway (7):
CAN.G1183.21, CAN.G1217.11, CAN.G254.1, CAN.G509.13, CAN.G534.23, CAN.G622.9, CAN.G724.10

Phosphotransfers (12):
CAN.G1647.6 CAN.G195.9 CAN.G1965.16 CAN.G23.18 CAN.G350.49 CAN.G352.31 CAN.G473.84 CAN.G543.1 CAN.G551.23 CAN.G641.14 CAN.G652.5 CAN.G94.2

Catabolism (13):
CAN.G1007.11, CAN.G1039.7, CAN.G1164.15, CAN.G1226.21, CAN.G134.172, CAN.G143.25, CAN.G1551.1, CAN.G327.12, CAN.G397.35, CAN.G566.41, CAN.G572.11, CAN.G85.4, CAN.G883.4

Extracellular ATP (11):
CAN.G1157.7, CAN.G1157.9, CAN.G132.20, CAN.G1335.7, CAN.G17.12, CAN.G1764.2, CAN.G352.4, CAN.G424.33, CAN.G6105.1, CAN.G627.10, CAN.G9.25

MapMan bin: Nucleotide metabolism > purines
Identifier: 6.1
Parent bin: Nucleotide metabolism
Child terms with annotated genes: Nucleotide metabolism > purines > ribonucleotide (RN) anabolism (21); Nucleotide metabolism > purines > GMP biosynthesis (5); Nucleotide metabolism > purines > salvage pathway (7); Nucleotide metabolism > purines > phosphotransfers (12); Nucleotide metabolism > purines > catabolism (13); Nucleotide metabolism > purines > extracellular ATP (11)
